A KEGG organism pathway
Organism: Delphinus delphis (saddleback dolphin) (Eukaryotes > Animals > Mammals > Artiodactyla)
Genes are placed on KEGG's reference pathway by orthology. The organism may not use every step.

[Reaction sequence 1]
1) [Protein]-L-serine => (Xyl)1 (Ser)1. UDP-D-xylose + [Protein]-L-serine <=> UDP + G00154 (R05925, EC 2.4.2.26). Catalysed by protein xylosyltransferase: XYLT2 (132415286), XYLT1 (132437677).
2) (Xyl)1 (Ser)1 => (Gal)1 (Xyl)1 (Ser)1. UDP-D-galactose + G00154 <=> UDP + G00155 (R05926, EC 2.4.1.133). Catalysed by xylosylprotein 4-beta-galactosyltransferase: B4GALT7 (132423013).
3) (Gal)1 (Xyl)1 (Ser)1 => (Gal)2 (Xyl)1 (Ser)1. UDP-D-galactose + G00155 <=> UDP + G00156 (R05927, EC 2.4.1.134). Catalysed by galactosylxylosylprotein 3-beta-galactosyltransferase: B3GALT6 (132426003).
4) (Gal)2 (Xyl)1 (Ser)1 => (Gal)2 (GlcA)1 (Xyl)1 (Ser)1. UDP-D-glucuronate + G00156 <=> UDP + G00157 (R05928, EC 2.4.1.135). Catalysed by galactosylgalactosylxylosylprotein 3-beta-glucuronosyltransferase 3: B3GAT3 (132429987).

[Reaction sequence 2]
1) (Gal)2 (GlcA)1 (Xyl)1 (Ser)1 => (Gal)2 (GlcA)1 (GlcNAc)1 (Xyl)1 (Ser)1. UDP-N-acetyl-D-glucosamine + G00157 <=> UDP + G00162 (R05930, EC 2.4.1.223). Catalysed by alpha-1,4-N-acetylglucosaminyltransferase EXTL2: EXTL2 (132434673); alpha-1,4-N-acetylglucosaminyltransferase EXTL3: EXTL3 (132427582).
2) (Gal)2 (GlcA)1 (GlcNAc)1 (Xyl)1 (Ser)1 => (Gal)2 (GlcA)2 (GlcNAc)1 (Xyl)1 (Ser)1. UDP-D-glucuronate + G00162 <=> UDP + G00163 (R05935, EC 2.4.1.225). Catalysed by glucuronyl/N-acetylglucosaminyl transferase EXT1: EXT1 (132413226); glucuronyl/N-acetylglucosaminyl transferase EXT2: EXT2 (132429886).
3) (Gal)2 (GlcA)2 (GlcNAc)1 (Xyl)1 (Ser)1 => (Gal)2 (GlcA)2 (GlcNAc)2 (Xyl)1 (Ser)1. UDP-N-acetyl-D-glucosamine + G00163 <=> UDP + G00164 (R05936, EC 2.4.1.224). Catalysed by alpha-1,4-N-acetylglucosaminyltransferase EXTL1: EXTL1 (132428647); alpha-1,4-N-acetylglucosaminyltransferase EXTL3: EXTL3.

[Further reactions]
* G00164 + UDP-D-glucuronate <=> G00165 + UDP (R10138, EC 2.4.1.225). Catalysed by glucuronyl/N-acetylglucosaminyl transferase EXT1: EXT1; glucuronyl/N-acetylglucosaminyl transferase EXT2: EXT2.
* G00165 + UDP-N-acetyl-D-glucosamine <=> G13062 + UDP (R10139, EC 2.4.1.224). Catalysed by glucuronyl/N-acetylglucosaminyl transferase EXT1: EXT1; glucuronyl/N-acetylglucosaminyl transferase EXT2: EXT2.

[Other genes on the map]
* HS3ST1 (132425522): (RefSeq) heparan sulfate glucosamine 3-O-sulfotransferase 1 [K01024; EC 2.8.2.23]
* GLCE (132420870): (RefSeq) D-glucuronyl C5-epimerase isoform X1 [K01793; EC 5.1.3.17]
* HS2ST1 (132433745): heparan sulfate 2-O-sulfotransferase HS2ST1 [K02513; EC 2.8.2.-]
* HS6ST1 (132428712): heparan sulfate 6-O-sulfotransferase HS6ST1 [K02514; EC 2.8.2.-]
* NDST1 (132423145): (RefSeq) bifunctional heparan sulfate N-deacetylase/N-sulfotransferase 1 [K02576; EC 3.5.1.-, 2.8.2.8]
* NDST2 (132439921): (RefSeq) bifunctional heparan sulfate N-deacetylase/N-sulfotransferase 2 [K02577; EC 3.5.1.-, 2.8.2.8]
* NDST3 (132425579): (RefSeq) bifunctional heparan sulfate N-deacetylase/N-sulfotransferase 3 isoform X1 [K02578; EC 3.5.1.-, 2.8.2.8]
* 132425574: bifunctional heparan sulfate N-deacetylase/N-sulfotransferase 4 isoform X1 [K02579; EC 3.5.1.-, 2.8.2.8]
* HS3ST2 (132438071): (RefSeq) heparan sulfate glucosamine 3-O-sulfotransferase 2 [K07808; EC 2.8.2.29]
* 132414736: heparan sulfate glucosamine 3-O-sulfotransferase 3B1 [K07809; EC 2.8.2.30]
* 132414800: heparan sulfate glucosamine 3-O-sulfotransferase 3A1 [K07809; EC 2.8.2.30]
* HS6ST2 (132418965): heparan sulfate 6-O-sulfotransferase HS6ST2 [K08102; EC 2.8.2.-]
* HS6ST3 (132413965): heparan sulfate 6-O-sulfotransferase HS6ST3 [K08103; EC 2.8.2.-]
* HS3ST5 (132437306): (RefSeq) heparan sulfate glucosamine 3-O-sulfotransferase 5 [K08104; EC 2.8.2.23]

Name of this pathway: Glycosaminoglycan biosynthesis - heparan sulfate / heparin - Delphinus delphis (saddleback dolphin)
KEGG pathway ddp00534
Class: Metabolism > Glycan biosynthesis and metabolism

[Modules complete in this genome]
* Glycosaminoglycan biosynthesis, linkage tetrasaccharide (M00057)
* Glycosaminoglycan biosynthesis, heparan sulfate backbone (M00059)
